Lipid A biosynthesis in Sporomusa termitida DSM 4440

Genome GCF_007641255.1 (Negativicutes); 9 of 9 orthologous groups present.

- LpxA, Acyl-[acyl carrier protein]--UDP-N-acetylglucosamine O-acyltransferase (COG1043; EC 2.3.1.129): SPTER_RS17130 (WP_144351493.1, 273 aa)
  a (3R)-hydroxyacyl-[ACP] + UDP-N-acetyl-alpha-D-glucosamine = a UDP-3-O-[(3R)-3-hydroxyacyl]-N-acetyl-alpha-D-glucosamine + holo-[ACP]
- LpxC, UDP-3-O-acyl-N-acetylglucosamine deacetylase (COG0774; EC 3.5.1.108): SPTER_RS17140 (WP_144351494.1, 275 aa)
  a UDP-3-O-[(3R)-3-hydroxyacyl]-N-acetyl-alpha-D-glucosamine + H2O = a UDP-3-O-[(3R)-3-hydroxyacyl]-alpha-D-glucosamine + acetate
- LpxD, UDP-3-O-[3-hydroxymyristoyl] glucosamine N-acyltransferase (COG1044; EC 2.3.1.191): SPTER_RS17165 (WP_144351498.1, 339 aa)
  a UDP-3-O-[(3R)-3-hydroxyacyl]-alpha-D-glucosamine + a (3R)-hydroxyacyl-[ACP] = a UDP-2-N,3-O-bis[(3R)-3-hydroxyacyl]-alpha-D-glucosamine + holo-[ACP] + H(+)
- LpxB, Lipid A disaccharide synthetase (COG0763; EC 2.4.1.182): SPTER_RS17120 (WP_144351491.1, 383 aa)
  a lipid X + a UDP-2-N,3-O-bis[(3R)-3-hydroxyacyl]-alpha-D-glucosamine = a lipid A disaccharide + UDP + H(+)
- LpxK, Tetraacyldisaccharide-1-P 4'-kinase (Lipid A 4'-kinase) (COG1663; EC 2.7.1.130): SPTER_RS17105 (WP_246105335.1, 384 aa)
  a lipid A disaccharide + ATP = a lipid IVA + ADP + H(+)
- KdsA, 3-deoxy-D-manno-octulosonic acid (KDO) 8-phosphate synthase (COG2877; EC 2.5.1.55): SPTER_RS17095 (WP_144351487.1, 274 aa)
  D-arabinose 5-phosphate + phosphoenolpyruvate + H2O = 3-deoxy-alpha-D-manno-2-octulosonate-8-phosphate + phosphate
- KdsB, CMP-2-keto-3-deoxyoctulosonic acid synthetase (COG1212; EC 2.7.7.38): SPTER_RS17100 (WP_144351488.1, 247 aa)
  3-deoxy-alpha-D-manno-oct-2-ulosonate + CTP = CMP-3-deoxy-beta-D-manno-octulosonate + diphosphate
- KdtA, 3-deoxy-D-manno-octulosonic-acid transferase (COG1519; EC 2.4.99.12;EC 2.4.99.13): SPTER_RS17110 (WP_144351489.1, 437 aa)
  a lipid IVA + CMP-3-deoxy-beta-D-manno-octulosonate = an alpha-Kdo-(2->6)-lipid IVA + CMP + H(+); an alpha-Kdo-(2->6)-lipid IVA + CMP-3-deoxy-beta-D-manno-octulosonate = an alpha-Kdo-(2->4)-alpha-Kdo-(2->6)-lipid IVA + CMP + H(+)
- LpxP, Palmitoleoyl-ACP: Kdo2-lipid-IV acyltransferase (COG1560; EC 2.3.1.242): SPTER_RS17080 (WP_144351484.1, 293 aa), SPTER_RS17155 (WP_144351496.1, 288 aa), SPTER_RS19500 (WP_144351920.1, 302 aa)
  (9Z)-hexadecenoyl-[ACP] + alpha-Kdo-(2->4)-alpha-Kdo-(2->6)-lipid IVA (E. coli) = (9Z)-hexadecenoyl-(Kdo)2-lipid IVA (E. coli) + holo-[ACP]
